L-methionine biosynthesis via de novo pathway in Propionivibrio dicarboxylicus

Class: Amino-acid biosynthesis. Proteins placed by automatic annotation (unreviewed entries).

Sub-pathway: L-homoserine from L-aspartate
Step 1 of 3: aspartate kinase (EC 2.7.2.4). Genes: SAMN05660652_02087 (A0A1G8EB66)
  L-aspartate + ATP = 4-phospho-L-aspartate + ADP [RHEA:23776]
Step 2 of 3: aspartate-semialdehyde dehydrogenase (EC 1.2.1.11). Genes: asd (SAMN05660652_02054, A0A1G8E7J8)
  L-aspartate 4-semialdehyde + phosphate + NADP(+) = 4-phospho-L-aspartate + NADPH + H(+) [RHEA:24284]

Sub-pathway: L-methionine from L-homocysteine (MetH route)
Step 1 of 1: methionine synthase (EC 2.1.1.13). Genes: SAMN05660652_00283 (A0A1G7VRS0)
  (6S)-5-methyl-5,6,7,8-tetrahydrofolate + L-homocysteine = (6S)-5,6,7,8-tetrahydrofolate + L-methionine [RHEA:11172]

Sub-pathway: O-succinyl-L-homoserine from L-homoserine
Step 1 of 1: homoserine O-succinyltransferase (EC 2.3.1.46). Genes: metXS (SAMN05660652_00335, A0A1G7VWP7)
  L-homoserine + succinyl-CoA = O-succinyl-L-homoserine + CoA [RHEA:22008]

Not placed at a step:
Other members. Genes: SAMN05660652_00747 (A0A1G7XNQ5)
